Thiamine diphosphate biosynthesis in Lentzea tibetensis

Class: Cofactor biosynthesis. Proteins placed by automatic annotation (unreviewed entries).

Sub-pathway: 4-amino-2-methyl-5-diphosphomethylpyrimidine from 5-amino-1-(5-phospho-D-ribosyl)imidazole
Step 2 of 3: hydroxymethylpyrimidine kinase (EC 2.7.1.49); phosphooxymethylpyrimidine kinase (EC 2.7.4.7). Genes: thiD (FKR81_15755, A0A563ETN2)
  4-amino-5-hydroxymethyl-2-methylpyrimidine + ATP = 4-amino-2-methyl-5-(phosphooxymethyl)pyrimidine + ADP + H(+) [RHEA:23096]
  4-amino-2-methyl-5-(phosphooxymethyl)pyrimidine + ATP = 4-amino-2-methyl-5-(diphosphooxymethyl)pyrimidine + ADP [RHEA:19893]

Sub-pathway: thiamine phosphate from 4-amino-2-methyl-5-diphosphomethylpyrimidine and 4-methyl-5-(2-phosphoethyl)-thiazole
Step 1 of 1: thiamine phosphate synthase (EC 2.5.1.3). Genes: thiE (FKR81_15795, A0A563ETV9)
  2-(2-carboxy-4-methylthiazol-5-yl)ethyl phosphate + 4-amino-2-methyl-5-(diphosphooxymethyl)pyrimidine + 2 H(+) = thiamine phosphate + CO2 + diphosphate [RHEA:47848]
  4-methyl-5-(2-phosphooxyethyl)-thiazole + 4-amino-2-methyl-5-(diphosphooxymethyl)pyrimidine + H(+) = thiamine phosphate + diphosphate [RHEA:22328]
  2-[(2R,5Z)-2-carboxy-4-methylthiazol-5(2H)-ylidene]ethyl phosphate + 4-amino-2-methyl-5-(diphosphooxymethyl)pyrimidine + 2 H(+) = thiamine phosphate + CO2 + diphosphate [RHEA:47844]

Sub-pathway: thiamine diphosphate from thiamine phosphate
Step 1 of 1: thiamine-phosphate kinase (EC 2.7.4.16). Genes: thiL (FKR81_39155, A0A563EGU1)
  thiamine phosphate + ATP = thiamine diphosphate + ADP [RHEA:15913]

Not placed at a step:
Member: glycine oxidase (EC 1.4.3.19). Genes: thiO (FKR81_15790, A0A563EU36)
  glycine + O2 + H2O = glyoxylate + H2O2 + NH4(+) [RHEA:11532]
Member: phosphomethylpyrimidine synthase (EC 4.1.99.17). Genes: thiC (FKR81_15750, A0A563ETT8)
  5-amino-1-(5-phospho-beta-D-ribosyl)imidazole + S-adenosyl-L-methionine = 4-amino-2-methyl-5-(phosphooxymethyl)pyrimidine + CO + 5'-deoxyadenosine + formate + L-methionine + 3 H(+) [RHEA:24840]
Member: thiazole synthase (EC 2.8.1.10). Genes: thiG (FKR81_15780, A0A563ETU9)
  [ThiS sulfur-carrier protein]-C-terminal-Gly-aminoethanethioate + 2-iminoacetate + 1-deoxy-D-xylulose 5-phosphate = [ThiS sulfur-carrier protein]-C-terminal Gly-Gly + 2-[(2R,5Z)-2-carboxy-4-methylthiazol-5(2H)-ylidene]ethyl phosphate + 2 H2O + H(+) [RHEA:26297]
